Organism: Cucumis melo
Source: MuskmelonCyc enzyme list, placed on PMN pathways by enzyme name (computationally predicted pathway/genome database)

Reactions in order:
1. ATP + L-methionine + H2O => S-adenosyl-L-methionine + phosphate + diphosphate (EC 2.5.1.6)
   enzyme: methionine adenosyltransferase, encoded by MELO3C024471.2, MELO3C023606.2, MELO3C012911.2
   follows step 4
2. S-adenosyl-L-methionine + a demethylated methyl acceptor => S-adenosyl-L-homocysteine + a methylated methyl acceptor + H+ (EC 2.1.1)
   no enzyme is linked to this step in the database
3. S-adenosyl-L-homocysteine + H2O => L-homocysteine + adenosine (EC 3.3.1.1)
   enzyme: adenosylhomocysteinase, encoded by MELO3C020432.2, MELO3C006291.2
4. 5-methyltetrahydropteroyl tri-L-glutamate + L-homocysteine => tetrahydropteroyl tri-L-glutamate + L-methionine (EC 2.1.1.14)
   enzyme: cobalamin-independent homocysteine transmethylase, encoded by MELO3C015586.2, MELO3C026604.2, MELO3C009782.2

Genes (8): MELO3C024471.2, MELO3C023606.2, MELO3C012911.2, MELO3C020432.2, MELO3C006291.2, MELO3C015586.2, MELO3C026604.2, MELO3C009782.2

This is the pathway S-adenosyl-L-methionine cycle II

Identifier: PWY-5041
Synonyms: activated methyl cycle; SAM cycle
Pathway class: S-adenosyl-L-methionine Biosynthesis
Evidence in the reference record: computational

Summary (from the reference record of this pathway):
About 20% of methionine is used as a building block of proteins, and the rest of the methionine pool is converted to S-adenosyl-L-methionine (SAM) which is a methyl donor used for many cellular transmethylation reactions. Utilization of the methyl group of SAM is coupled by recycling of the homocysteinyl moiety and regeneration of methionine via the S-adenosyl-L-methionine cycle II (SAM cycle), also known as the activated methyl cycle. Within the SAM cycle, upon donating the methyl group, SAM is converted to S-adenosyl-L-homocysteine (SAH). SAH is then hydrolyzed to homocysteine by SAH hydrolase. The SAH hydrolase reaction is reversible and the equilibrium favors the synthesis of SAH not the hydrolysis of SAH. Thus removal of the hydrolysis products, homocysteine and adenosine, is critical to continual the SAM cycle, which is achieved by metabolizing homocysteine to methione via methione synthase. SAM is then regenerated from methionine to finish the cycle. The pathway is believed to occur universally in many organisms and is located in the cytosol[PMID 15024005]. The SAM cycle was shown to operate in young tea leaves where caffeine biosynthesis also occurs. The methyl group donated by SAM and the adenosine released from SAH were both incorporated to caffeine [PMID 11418110]. The methyl group is used in the three N-methylation steps of caffeine biosynthesis, whereas adenosine is one of the sources of the purine ring of caffeine.
